Organism: Dictyostelium discoideum

Inferred computationally, by protein orthology, from the curated human pathway; names of forms and residue numbers follow that pathway's proteins.

Steps:

(1) HDAC1, 2 bind MTA1, 2, 3 and RBBP4,7
Reaction: 2 HDAC1,HDAC2 + 2 mybS + 4 RBBP4,7 -> HDAC1, HDAC2:MTA1, MTA2, MTA3:RBBP4,RBBP7
Compartment: nucleoplasm
Where:
  HDAC1,HDAC2 = any of HDAC1 (hdaA), HDAC2 (hdaA)
  RBBP4,7 = any of Homologues of RBBP4, rbbD
  Homologues of RBBP4 = any of RBBP4 (DDB_G0283565), rbbD
  HDAC1, HDAC2:MTA1, MTA2, MTA3:RBBP4,RBBP7 = complex of 2 HDAC1,HDAC2, 2 mybS, 4 RBBP4,7
References, PMID: 23021223, 27144666, 16707490, 24554700, 24920672, 33264408, 18571423, 38813086, 22398447, 15920470, 33264611, 35798615, 21047798, 25352341, 27098840, 23791785, 33283408

Members (4): DDB_G0283565, hdaA, mybS, rbbD

These steps make up the pathway: NuRD complex assembly
Reactome R-DDI-9937850

Part of: CHD3, CHD4, CHD5 subfamily

References, PMID: 31491387, 15189737, 34725129, 9804427, 27806305, 38971208, 9885572, 10444591, 38081975, 16428440, 30008319, 32251276, 37190088, 25825869